Organism: Spinacia oleracea
Source: PlantRegMap
Method: promoter scan with the factor's binding motif, no further support

Genes with the motif in their promoter (745):
Sp_071760_neoa, Sp_073560_tirp, Sp_071270_tixh, Sp_192410_yhfy, Sp_172010_enaf, Sp_059150_yikh, Sp_190610_kzew, Sp_167530_sumx, Sp_118021z4498, Sp_045730_yedj, Sp_155651z6211, Sp_030551z1129, Sp_203290_wdqa, Sp_074170_gezz, Sp_195490_sjjc, Sp_064311z2284, Sp_063361z2241, Sp_058590_cara, Sp_199041z10737, Sp_056821z2049, Sp_032930_mkke, Sp_029890_oqxc, Sp_138380_syjn, Sp_127040_gppj, Sp_129230_kfek,
Sp_102760_pojo, Sp_122080_dorf, Sp_011470_dfpk, Sp_201610_zojr, Sp_016790_ajjp, Sp_091630_umea, Sp_162450_ttyt, Sp_062820_uoma, Sp_058610_rzdf, Sp_153850_awoq, Sp_127500_ntro, Sp_004980_ctzo, Sp_126130_pshp, Sp_068220_fokn, Sp_106681z3863, Sp_195410_pmxz, Sp_077460_fsgj, Sp_072090_onnu, Sp_111400_dxdd, Sp_085570_pdgx, Sp_120850_ssih, Sp_200250_fotk, Sp_206480_snnm, Sp_073240_zxkt, Sp_048970_hsnh,
Sp_207821z12379, Sp_055950_kpqn, Sp_193000_ykoj, Sp_095030_ffxp, Sp_093170_gpcm, Sp_133370_zuio, Sp_177510_rknn, Sp_002160_hseh, Sp_133850_jska, Sp_011031z578, Sp_049751z1817, Sp_148890_cyyf, Sp_069800_ofqf, Sp_050960_tuxq, Sp_125600_ppoa, Sp_208231z13414, Sp_113730_qgnz, Sp_161760_tpqs, Sp_203100_hwyn, Sp_082680_rfdy, Sp_006410_fdgn, Sp_072140_dnrk, Sp_027560_ctte, Sp_082520_uijj, Sp_062640_owfw,
Sp_070970_tdng, Sp_191221z9711, Sp_098150_scoh, Sp_207601z12196, Sp_072120_fihn, Sp_133170_ormu, Sp_153010_pnqr, Sp_024530_hine, Sp_059440_jkwa, Sp_083461z2956, Sp_147730_wxfa, Sp_207821z12378, Sp_202020_kqsm, Sp_002620_ajcy, Sp_106110_jdpy, Sp_004251z137, Sp_036190_ezju, Sp_132070_anpf, Sp_088080_swuu, Sp_012750_pezj, Sp_002030_hypo, Sp_210310_jmun, Sp_200800_aiwq, Sp_028530_jphx, Sp_208781z14898,
Sp_056760_rown, Sp_013990_hcat, Sp_043310_ishe, Sp_194801z10132, Sp_098530_sims, Sp_152590_mfcu, Sp_192620_deqm, Sp_158600_thpe, Sp_185400_tchf, Sp_196881z10404, Sp_154940_imjw, Sp_187850_dhzu, Sp_028540_kadf, Sp_147380_ugyc, Sp_044860_drdh, Sp_073250_pgex, Sp_063830_utyj, Sp_140110_hgff, Sp_062030_qtiz, Sp_194650_ftdk, Sp_174540_pitr, Sp_008550_pprc, Sp_076920_ucux, Sp_102730_uexw, Sp_135280_hrqt,
Sp_016530_ycon, Sp_133390_ccfj, Sp_177970_ripy, Sp_136490_axur, Sp_097570_onxt, Sp_053000_hzse, Sp_113880_geqh, Sp_209180_otqx, Sp_047550_aazf, Sp_050130_nikk, Sp_112571z4262, Sp_103070_euzc, Sp_040710_niik, Sp_002831z91, Sp_004560_jwqj, Sp_197160_dxca, Sp_168510_aewm, Sp_093180_zmrj, Sp_078310_quhr, Sp_166021z7231, Sp_148430_tqjw, Sp_090761z3204, Sp_199240_kaff, Sp_188690_imcf, Sp_123250_tkjd,
Sp_111540_tund, Sp_120390_uyny, Sp_087860_czrg, Sp_103570_twid, Sp_193340_axrz, Sp_184011z8806, Sp_000770_yiis, Sp_131190_orjp, Sp_071350_eeeh, Sp_022810_jwdk, Sp_142700_kogu, Sp_071960_gkqx, Sp_164301z6961, Sp_094600_ngrt, Sp_112741z4277, Sp_190190_atcr, Sp_158400_jtmy, Sp_124320_mkxg, Sp_009710_yomk, Sp_030761z1141, Sp_192720_qtfp, Sp_144040_nfiq, Sp_004771z163, Sp_170680_hsig, Sp_062100_jgme,
Sp_173020_woym, Sp_150200_gxps, Sp_087700_ojen, Sp_034220_totz, Sp_208871z15334, Sp_100801z3652, Sp_173560_dcep, Sp_078930_dixg, Sp_144220_xoki, Sp_038720_tois, Sp_208391z13877, Sp_207821z12410, Sp_144290_xgmr, Sp_119550_yshg, Sp_010981z576, Sp_200720_okmj, Sp_022550_cafe, Sp_045590_qdat, Sp_135730_dxzz, Sp_022540_rgei, Sp_111720_dafq, Sp_058750_jmcr, Sp_207541z12186, Sp_156530_jfmn, Sp_100240_pkuq,
Sp_050940_odiu, Sp_138170_ozde, Sp_038570_hneu, Sp_198800_ewft, Sp_196480_djyn, Sp_189380_zeru, Sp_012580_kgdm, Sp_023800_txop, Sp_145570_srah, Sp_118810_ddeg, Sp_155970_jxsh, Sp_207341z12152, Sp_208041z12625, Sp_017450_tfht, Sp_169290_xijk, Sp_117250_ieit, Sp_065180_ujec, Sp_004130_fafw, Sp_031070_uhis, Sp_011500_ctpi, Sp_061660_wxwk, Sp_083560_onqz, Sp_101550_awnk, Sp_088351z3118, Sp_161730_oeip,
Sp_064560_zkje, Sp_020770_nkeq, Sp_010881z565, Sp_024450_ohjz, Sp_100210_htwt, Sp_063720_coay, Sp_135100_qfgn, Sp_206020_yayd, Sp_211591z17618, Sp_022670_ycom, Sp_168560_ygch, Sp_194940_gwyc, Sp_191050_ykma, Sp_126250_asdz, Sp_143530_sxae, Sp_031720_pwzj, Sp_088140_puzk, Sp_131231z5001, Sp_134990_htfp, Sp_204001z11678, Sp_212361z17940, Sp_169230_uqus, Sp_135300_mzie, Sp_032830_rafd, Sp_206740_kamp,
Sp_014960_fjjo, Sp_098310_sjnz, Sp_072330_jtta, Sp_209211z15909, Sp_174161z7884, Sp_094490_tsiz, Sp_158770_ugje, Sp_003260_uykd, Sp_170740_aukj, Sp_139320_mmts, Sp_117790_whqy, Sp_130790_zoeu, Sp_015690_jxyp, Sp_197510_chmd, Sp_005900_qdpg, Sp_150010_ynxn, Sp_157270_hzna, Sp_110860_rwek, Sp_122340_dxwh, Sp_032430_tjwu, Sp_086970_drdr, Sp_177710_hiap, Sp_129770_rftz, Sp_208201z13203, Sp_183351z8690,
Sp_029810_xuga, Sp_054480_oqiw, Sp_162610_agak, Sp_002930_cfau, Sp_018160_rghs, Sp_047800_nfys, Sp_131750_jxir, Sp_208491z14167, Sp_207340_yhrz, Sp_065680_fexr, Sp_013490_odcy, Sp_083461z2957, Sp_121091z4607, Sp_201530_comt, Sp_083650_tccz, Sp_155810_mczy, Sp_208741z14826, Sp_186700_qcqa, Sp_113840_ygds, Sp_116460_tonx, Sp_068950_wknu, Sp_195430_uwex, Sp_005890_xfss, Sp_064531z2289, Sp_215970_qsxk,
Sp_034020_nwzq, Sp_086041z3059, Sp_139860_twrq, Sp_102170_fmpm, Sp_013640_doqo, Sp_027050_wigk, Sp_180281z8311, Sp_076630_wfdj, Sp_136290_kjrk, Sp_166930_awet, Sp_208051z12702, Sp_034260_ifuq, Sp_141020_ttrx, Sp_170490_nhix, Sp_031360_qrag, Sp_207811z12253, Sp_146170_xmwy, Sp_111370_yeip, Sp_167570_qyng, Sp_150490_ikti, Sp_066240_rqjm, Sp_182430_gnjo, Sp_102270_amoy, Sp_091280_zcxw, Sp_008660_oskq,
Sp_128180_uxzd, Sp_105000_qgso, Sp_108181z4007, Sp_178670_fpzs, Sp_040500_kurj, Sp_107490_ugti, Sp_116110_dayf, Sp_128290_dooy, Sp_026570_okuo, Sp_024410_cxir, Sp_164801z7120, Sp_038950_zadp, Sp_052221z1896, Sp_095590_kiex, Sp_024050_ykkm, Sp_116210_xnuh, Sp_183950_ofot, Sp_016140_pfyh, Sp_077950_eczu, Sp_066600_xfia, Sp_088250_sowy, Sp_193370_eqxy, Sp_150440_qycf, Sp_164450_juix, Sp_047300_qufx,
Sp_134080_qqoi, Sp_177920_tjqh, Sp_167050_itoo, Sp_153760_kkwz, Sp_074130_rary, Sp_186310_tjgk, Sp_154640_utwj, Sp_016611z744, Sp_066541z2350, Sp_011450_qrpi, Sp_003860_ysjz, Sp_139510_fmcj, Sp_160140_egdw, Sp_139070_ezry, Sp_037680_fxrq, Sp_151890_yiuc, Sp_192660_ydoq, Sp_207420_nutt, Sp_151880_payx, Sp_191490_idmy, Sp_150610_iwud, Sp_044190_nycm, Sp_078000_hnxy, Sp_166201z7245, Sp_082850_xpij,
Sp_011641z596, Sp_004340_zdts, Sp_013270_hgaz, Sp_096370_agxh, Sp_158510_wapg, Sp_159360_mrif, Sp_200640_fhoi, Sp_148300_foyz, Sp_058420_zktk, Sp_027650_cnuk, Sp_106610_dkkc, Sp_216941z18618, Sp_030190_yata, Sp_199080_cint, Sp_045470_sewy, Sp_022310_kwek, Sp_165680_xrko, Sp_101510_hrzq, Sp_033841z1233, Sp_212551z17990, Sp_073000_cadi, Sp_051801z1887, Sp_106150_asok, Sp_208201z13202, Sp_078290_knkk,
Sp_158280_hxrm, Sp_125030_woch, Sp_184920_mqeu, Sp_202921z11447, Sp_106850_rygh, Sp_208781z15056, Sp_083290_woyz, Sp_089290_gogx, Sp_069740_pafn, Sp_086720_jmtc, Sp_210950_kcrp, Sp_103990_fyze, Sp_077580_njte, Sp_053960_mcwm, Sp_071250_quzz, Sp_143390_fqsm, Sp_003990_rkqg, Sp_058920_trra, Sp_207980_cyas, Sp_098860_gkrt, Sp_001850_foqm, Sp_099970_geyg, Sp_216901z18617, Sp_045330_mfhk, Sp_206591z12074,
Sp_164891z7139, Sp_204150_mpjm, Sp_119970_dehy, Sp_041740_gony, Sp_038130_hwxt, Sp_188851z9335, Sp_169661z7442, Sp_180660_wrjg, Sp_188380_osmf, Sp_208231z13300, Sp_198840_rzcc, Sp_211970_iaqq, Sp_157150_fwih, Sp_100910_qdpt, Sp_187071z9117, Sp_182600_anuz, Sp_057650_wuuo, Sp_147781z5763, Sp_169371z7426, Sp_177971z8119, Sp_162020_sigj, Sp_205740_iqsu, Sp_117960_tgio, Sp_035640_hzrm, Sp_003730_kutw,
Sp_048520_hziq, Sp_180220_rfqg, Sp_109090_nszn, Sp_019440_pykr, Sp_176571z8048, Sp_208231z13301, Sp_204070_pjkp, Sp_023980_swka, Sp_161120_zaxs, Sp_093280_zwku, Sp_208491z14115, Sp_114821z4366, Sp_207770_uiim, Sp_185670_tktj, Sp_006140_sxcp, Sp_039090_nfaa, Sp_075510_rjes, Sp_153500_phuh, Sp_208381z13796, Sp_036560_euje, Sp_164650_wryg, Sp_087190_xtrp, Sp_063770_qjra, Sp_205490_oaoz, Sp_214231z18321,
Sp_106550_ewjs, Sp_005060_cahi, Sp_184840_tazm, Sp_064320_yqod, Sp_185590_qsdk, Sp_196440_geum, Sp_202921z11381, Sp_197880_ytio, Sp_210141z16809, Sp_208071z12753, Sp_155271z6190, Sp_135810_kxtm, Sp_141590_nwcf, Sp_169810_grzx, Sp_128731z4892, Sp_203181z11532, Sp_172650_gazr, Sp_135020_cynx, Sp_127620_tjrk, Sp_193351z9974, Sp_197180_zzst, Sp_021371z875, Sp_202420_uzic, Sp_001040_fnmz, Sp_172911z7744,
Sp_193190_epdp, Sp_119430_qohq, Sp_208080_qirn, Sp_002981z102, Sp_159690_mdsd, Sp_007990_saij, Sp_052160_yuwh, Sp_098671z3559, Sp_160300_auan, Sp_108561z4024, Sp_125330_ijss, Sp_046300_edek, Sp_208061z12721, Sp_103161z3739, Sp_000760_grig, Sp_082810_kpyr, Sp_039310_yyps, Sp_048671z1783, Sp_146671z5705, Sp_117500_uwgs, Sp_064610_ckph, Sp_208800_wfkm, Sp_018380_mnqr, Sp_075361z2650, Sp_110070_egit,
Sp_043990_azmf, Sp_145560_qwhp, Sp_065560_taim, Sp_212810_jiqm, Sp_007370_otgr, Sp_033370_fqqy, Sp_095850_sdmt, Sp_078320_oopd, Sp_183430_juzh, Sp_158610_qtwg, Sp_124921z4727, Sp_085010_jwpw, Sp_040160_toad, Sp_182121z8511, Sp_175700_mksr, Sp_209271z16079, Sp_042060_nghx, Sp_206130_umxd, Sp_213181z18105, Sp_021040_conx, Sp_171200_eqak, Sp_152130_maco, Sp_125970_yyxu, Sp_029150_dgpr, Sp_096960_nunp,
Sp_001670_kniy, Sp_102311z3703, Sp_037610_xrnu, Sp_019810_fnsc, Sp_040970_ppcu, Sp_089650_fxts, Sp_137361z5254, Sp_208741z14825, Sp_011440_cuew, Sp_005351z324, Sp_122020_rqdx, Sp_208331z13668, Sp_212250_efqh, Sp_125590_osmk, Sp_196050_qian, Sp_024840_pkxj, Sp_188160_zkoh, Sp_064190_puth, Sp_214360_fdjr, Sp_068070_suto, Sp_007160_fmdw, Sp_155370_zhdx, Sp_030110_wnfi, Sp_148190_jwty, Sp_099940_noiq,
Sp_057410_twgw, Sp_108550_odpw, Sp_089340_ypzf, Sp_166140_jyof, Sp_117750_hpak, Sp_197170_jfhe, Sp_064050_cmzg, Sp_191460_eqgm, Sp_117661z4478, Sp_008540_euad, Sp_187980_xqrz, Sp_119561z4548, Sp_181560_xpxz, Sp_077710_wsnm, Sp_146820_ahao, Sp_095750_pgrp, Sp_144371z5586, Sp_068850_fhqn, Sp_123830_nexn, Sp_122140_yofs, Sp_018970_psec, Sp_172620_wpot, Sp_189010_tdun, Sp_208571z14363, Sp_025801z996,
Sp_045210_tndy, Sp_064311z2285, Sp_150350_arok, Sp_081330_gyhg, Sp_205611z11942, Sp_161280_pftm, Sp_093040_dmds, Sp_031760_yyfu, Sp_017650_wamy, Sp_193120_trsy, Sp_207850_kpqu, Sp_187420_gdhm, Sp_022071z891, Sp_083571z2977, Sp_208871z15333, Sp_094880_nfjo, Sp_100970_gezh, Sp_103580_oihw, Sp_097070_rdut, Sp_138860_putq, Sp_141690_ynjy, Sp_052070_znnr, Sp_071941z2518, Sp_041760_kkor, Sp_075250_zotf,
Sp_192430_hqcd, Sp_050000_fesm, Sp_083720_yzja, Sp_125960_jrdc, Sp_094160_kfsk, Sp_075971z2670, Sp_207821z12344, Sp_202980_fhkw, Sp_026910_wxdy, Sp_194030_anpy, Sp_034590_awgs, Sp_009611z507, Sp_147080_pwrq, Sp_204781z11846, Sp_053460_hkjh, Sp_035170_erxw, Sp_061020_wadn, Sp_127131z4826, Sp_043680_jjwy, Sp_085870_uura, Sp_208611z14626, Sp_048710_ttcj, Sp_209030_nmgc, Sp_014890_uewi, Sp_000190_wmfj,
Sp_181280_wgeg, Sp_187220_zcpw, Sp_028420_mkfs, Sp_153300_jfiq, Sp_156300_rakg, Sp_028110_iktg, Sp_187360_utgo, Sp_009040_prxc, Sp_162810_acdf, Sp_144130_gmzy, Sp_183420_sduu, Sp_112571z4261, Sp_191530_tnyg, Sp_124390_xxzo, Sp_155100_myou, Sp_069090_remh, Sp_066460_qnri, Sp_070390_arqf, Sp_073120_wkmn, Sp_147530_yydh, Sp_103280_mits, Sp_082801z2917, Sp_024550_teui, Sp_002250_ejsc, Sp_088350_spyx,
Sp_208731z14809, Sp_142920_jmpn, Sp_165250_cnou, Sp_025060_qajp, Sp_127190_hrfm, Sp_141350_wtum, Sp_209211z15910, Sp_101240_mrqz, Sp_017360_icen, Sp_027270_sgyf, Sp_105870_tkaa, Sp_007330_dgzz, Sp_194960_hfrm, Sp_120490_xjpd, Sp_070060_cdmu, Sp_208951z15420, Sp_034420_zcsx, Sp_065340_qpyu, Sp_080680_pead, Sp_086670_trkk, Sp_084741z3000, Sp_199720_gizd, Sp_090840_uyke, Sp_203730_eqkc, Sp_106680_okri,
Sp_213301z18116, Sp_060620_suqa, Sp_208611z14625, Sp_193270_wjsi, Sp_067260_qxpd, Sp_153960_hwei, Sp_098700_ifhw, Sp_152090_niei, Sp_176540_ffru, Sp_072070_ikmh, Sp_017340_nfeo, Sp_152850_gaix, Sp_050150_ryyw, Sp_107601z3966, Sp_024030_pgdj, Sp_204171z11706, Sp_046391z1725, Sp_009170_qhjk, Sp_097620_cmja, Sp_057700_npsu, Sp_169511z7432, Sp_069960_tszp, Sp_136531z5211, Sp_185360_eqkz, Sp_164310_xaok,
Sp_135290_fmfy, Sp_162790_szaz, Sp_199041z10736, Sp_173810_tasc, Sp_118200_poec, Sp_203220_nxuw, Sp_159131z6526, Sp_176680_wjdo, Sp_195280_tcqi, Sp_002530_gmhu, Sp_167110_nyfk, Sp_120610_fpwi, Sp_131360_doyg, Sp_118130_mncj, Sp_144970_jdke, Sp_123520_tyra, Sp_146910_xoqm, Sp_159901z6563, Sp_208241z13475, Sp_113720_ihkr

Regulon: Sp_208860_dico targets
